AGORA2 Roseburia intestinalis ERR2221171: Pyrimidine synthesis
Organism: Roseburia intestinalis ERR2221171
23 reactions and 20 genes.

- 2 ATP + L-glutamine + H2O + Bicarbonate → 2 ADP + Carbamoyl phosphate + L-glutamate + 2 H+ + phosphate in the cytosol. Carbamoyl-Phosphate Synthase (Glutamine-Hydrolysing) (EC 6.3.5.5), encoded by ERR2221171.contigs.RAST.CDS.4195 and ERR2221171.contigs.RAST.CDS.4196. Rhea 18636; KEGG R00575; MetaNetX MNXR96485.
- L-aspartate + Carbamoyl phosphate → N-Carbamoyl-L-aspartate + H+ + phosphate in the cytosol. aspartate carbamoyltransferase (EC 2.1.3.2), encoded by ERR2221171.contigs.RAST.CDS.650 or ERR2221171.contigs.RAST.CDS.651. Rhea 20016; KEGG R01397; MetaNetX MNXR96080.
- (S)-dihydroorotate + H2O ⇌ N-Carbamoyl-L-aspartate + H+ in the cytosol. Dihydroorotase (EC 3.5.2.3), encoded by ERR2221171.contigs.RAST.CDS.1132 or ERR2221171.contigs.RAST.CDS.3709. Rhea 24299; KEGG R01993; MetaNetX MNXR97428.
- ATP + L-glutamine + H2O + UTP → ADP + CTP + L-glutamate + 2 H+ + phosphate in the cytosol. CTP Synthase (Glutamine) (EC 6.3.4.2), encoded by ERR2221171.contigs.RAST.CDS.4137. Rhea 26429; KEGG R00573; MetaNetX MNXR96945.
- (S)-dihydroorotate + Ubiquinone-8 → Orotate + Ubiquinol-8 in the cytosol. dihydoorotic acid dehydrogenase (quinone8) (EC 1.3.5.2), encoded by ERR2221171.contigs.RAST.CDS.1133 and ERR2221171.contigs.RAST.CDS.1134. MetaNetX MNXR68704.
- Orotate + 5-Phospho-alpha-D-ribose 1-diphosphate → Orotidine 5-phosphate + Diphosphate in the cytosol. Orotidine-5-phosphate pyrophosphate phosphoribosyltransferase (EC 2.4.2.10), encoded by ERR2221171.contigs.RAST.CDS.1884. MetaNetX MNXR69599.
- H+ + Orotidine 5-phosphate → CO2 + UMP in the cytosol. Orotidine-5-Phosphate Decarboxylase (EC 4.1.1.23), encoded by ERR2221171.contigs.RAST.CDS.578. Rhea 11599; KEGG R00965; MetaNetX MNXR102190.
- (S)-dihydroorotate + Menaquinone 8 → Menaquinol 8 + Orotate in the cytosol. dihydroorotic acid (menaquinone-8) (EC 1.3.5.2), encoded by ERR2221171.contigs.RAST.CDS.1133 and ERR2221171.contigs.RAST.CDS.1134. MetaNetX MNXR26702.
- ATP + Uridine → ADP + H+ + UMP in the cytosol. Uridine Kinase (ATP:Uridine) (EC 2.7.1.213, 2.7.1.48), encoded by ERR2221171.contigs.RAST.CDS.3168 or ERR2221171.contigs.RAST.CDS.656. KEGG R00964; MetaNetX MNXR105162.
- Cytidine + dCTP → CMP + dCDP + H+ in the cytosol. cytidine kinase (dCTP:Cytidine) (EC 2.7.1.48), encoded by ERR2221171.contigs.RAST.CDS.3168. MetaNetX MNXR73903.
- Cytidine + dUTP → CMP + dUDP + H+ in the cytosol. cytidine kinase (dUTP:Cytidine) (EC 2.7.1.48), encoded by ERR2221171.contigs.RAST.CDS.3168. MetaNetX MNXR73904.
- Cytidine + dATP → CMP + dADP + H+ in the cytosol. cytidine kinase (dATP:Cytidine) (EC 2.7.1.48), encoded by ERR2221171.contigs.RAST.CDS.3168. MetaNetX MNXR59265.
- Cytidine + dGTP → CMP + dGDP + H+ in the cytosol. cytidine kinase (dGTP:Cytidine) (EC 2.7.1.48), encoded by ERR2221171.contigs.RAST.CDS.3168. MetaNetX MNXR73843.
- Cytidine + dTTP → CMP + dTDP + H+ in the cytosol. cytidine kinase (dTTP:Cytidine) (EC 2.7.1.48), encoded by ERR2221171.contigs.RAST.CDS.3168. MetaNetX MNXR73844.
- GTP + Uridine → GDP + H+ + UMP in the cytosol. uridine kinase (GTP:Uridine) (EC 2.7.1.48), encoded by ERR2221171.contigs.RAST.CDS.3168 or ERR2221171.contigs.RAST.CDS.656. KEGG R00968; MetaNetX MNXR105163.
- ITP(3-) + Uridine → H+ + IDP(3-) + UMP in the cytosol. uridine kinase (ITP:Uridine) (EC 2.7.1.48), encoded by ERR2221171.contigs.RAST.CDS.3168 or ERR2221171.contigs.RAST.CDS.656. KEGG R00970; MetaNetX MNXR105164.
- Uridine + UTP → H+ + UDP + UMP in the cytosol. uridine kinase (UTP:Uridine) (EC 2.7.1.48), encoded by ERR2221171.contigs.RAST.CDS.3168. MetaNetX MNXR73712.
- dCTP + Uridine → dCDP + H+ + UMP in the cytosol. uridine kinase (dCTP:Uridine) (EC 2.7.1.48), encoded by ERR2221171.contigs.RAST.CDS.3168. MetaNetX MNXR73895.
- dUTP + Uridine → dUDP + H+ + UMP in the cytosol. uridine kinase (dUTP:Uridine) (EC 2.7.1.48), encoded by ERR2221171.contigs.RAST.CDS.3168. MetaNetX MNXR73896.
- dATP + Uridine → dADP + H+ + UMP in the cytosol. uridine kinase (dATP:Uridine) (EC 2.7.1.48), encoded by ERR2221171.contigs.RAST.CDS.3168. MetaNetX MNXR59266.
- dGTP + Uridine → dGDP + H+ + UMP in the cytosol. uridine kinase (dGTP:Uridine) (EC 2.7.1.48), encoded by ERR2221171.contigs.RAST.CDS.3168. MetaNetX MNXR73814.
- dTTP + Uridine → dTDP + H+ + UMP in the cytosol. uridine kinase (dTTP:Uridine) (EC 2.7.1.48), encoded by ERR2221171.contigs.RAST.CDS.3168. MetaNetX MNXR73845.
- alpha-D-Ribose 5-phosphate + uracil ⇌ H2O + Pseudouridine 5-phosphate in the cytosol. yUMP synthetase (EC 4.2.1.70), encoded by ((ERR2221171.contigs.RAST.CDS.332 or ERR2221171.contigs.RAST.CDS.1423) and ERR2221171.contigs.RAST.CDS.2565) or (unknown gene and ERR2221171.contigs.RAST.CDS.2882 and (ERR2221171.contigs.RAST.CDS.2686 or ERR2221171.contigs.RAST.CDS.2846) and ERR2221171.contigs.RAST.CDS.2880 and unknown genes. MetaNetX MNXR70083.

Genes: ERR2221171.contigs.RAST.CDS.650, ERR2221171.contigs.RAST.CDS.651, ERR2221171.contigs.RAST.CDS.4195, ERR2221171.contigs.RAST.CDS.4196, ERR2221171.contigs.RAST.CDS.4137, ERR2221171.contigs.RAST.CDS.1133, ERR2221171.contigs.RAST.CDS.1134, ERR2221171.contigs.RAST.CDS.1132, ERR2221171.contigs.RAST.CDS.3709, ERR2221171.contigs.RAST.CDS.578, ERR2221171.contigs.RAST.CDS.1884, ERR2221171.contigs.RAST.CDS.3168, ERR2221171.contigs.RAST.CDS.656, ERR2221171.contigs.RAST.CDS.332, ERR2221171.contigs.RAST.CDS.1423, ERR2221171.contigs.RAST.CDS.2565, ERR2221171.contigs.RAST.CDS.2882, ERR2221171.contigs.RAST.CDS.2686, ERR2221171.contigs.RAST.CDS.2846, ERR2221171.contigs.RAST.CDS.2880